# Lipoic acid metabolism - Lentibacillus sp. CBA3610
KEGG pathway lex00785
Organism: Lentibacillus sp. CBA3610 (Prokaryotes > Bacteria > Bacilli > Lentibacillus)
Derived from the reference map by orthology, which does not show that the pathway is active here.
Only part of this genome's gene assignments is listed here.
Class: Metabolism > Metabolism of cofactors and vitamins

Reactions:
- Dihydrolipoylprotein => Enzyme N6-(dihydrolipoyl)lysine. Dihydrolipoylprotein + Lipoyl-carrier protein E2 <=> Glycine cleavage system H + Enzyme N6-(dihydrolipoyl)lysine (R12432, EC 2.3.1.204). Catalysed by lipoyl-[GcvH]:protein N-lipoyltransferase: Len3610_13770.
- Pyruvate + Thiamin diphosphate => 2-(alpha-Hydroxyethyl)thiamine diphosphate. Pyruvate + Thiamin diphosphate <=> 2-(alpha-Hydroxyethyl)thiamine diphosphate + CO2 (R00014, EC 1.2.4.1). Catalysed by pyruvate dehydrogenase E1 component subunit alpha: pdhA (Len3610_04120).
- 2-(alpha-Hydroxyethyl)thiamine diphosphate + Enzyme N6-(lipoyl)lysine <=> [Dihydrolipoyllysine-residue acetyltransferase] S-acetyldihydrolipoyllysine + Thiamin diphosphate (R03270, EC 1.2.4.1). Catalysed by pyruvate dehydrogenase E1 component subunit alpha: pdhA.
- Enzyme N6-(dihydrolipoyl)lysine <=> Enzyme N6-(lipoyl)lysine. Enzyme N6-(dihydrolipoyl)lysine + NAD+ <=> Enzyme N6-(lipoyl)lysine + NADH + H+ (R07618, EC 1.8.1.4). Catalysed by dihydrolipoyl dehydrogenase: lpdA (Len3610_06380).
- Dihydrolipoylprotein <=> Lipoylprotein. Dihydrolipoylprotein + NAD+ <=> Lipoylprotein + NADH + H+ (R03815, EC 1.8.1.4). Catalysed by dihydrolipoyl dehydrogenase: lpdA.
- Links Enzyme N6-(dihydrolipoyl)lysine + 2-Methylpropanoyl-CoA and [Dihydrolipoyllysine-residue (2-methylpropanoyl)transferase] S-(2-methylpropanoyl)dihydrolipoyllysine. 2-Methylpropanoyl-CoA + Enzyme N6-(dihydrolipoyl)lysine <=> CoA + [Dihydrolipoyllysine-residue (2-methylpropanoyl)transferase] S-(2-methylpropanoyl)dihydrolipoyllysine (R02662, EC 2.3.1.168). Catalysed by 2-oxoisovalerate dehydrogenase E2 component (dihydrolipoyl transacylase): Len3610_06365.
- Links Enzyme N6-(dihydrolipoyl)lysine + (S)-2-Methylbutanoyl-CoA and [Dihydrolipoyllysine-residue (2-methylpropanoyl)transferase] S-(2-methylbutanoyl)dihydrolipoyllysine. (S)-2-Methylbutanoyl-CoA + Enzyme N6-(dihydrolipoyl)lysine <=> CoA + [Dihydrolipoyllysine-residue (2-methylpropanoyl)transferase] S-(2-methylbutanoyl)dihydrolipoyllysine (R03174, EC 2.3.1.168). Catalysed by 2-oxoisovalerate dehydrogenase E2 component (dihydrolipoyl transacylase): Len3610_06365.
- Links Enzyme N6-(dihydrolipoyl)lysine + 3-Methylbutanoyl-CoA and [Dihydrolipoyllysine-residue (2-methylpropanoyl)transferase] S-(3-methylbutanoyl)dihydrolipoyllysine. 3-Methylbutanoyl-CoA + Enzyme N6-(dihydrolipoyl)lysine <=> CoA + [Dihydrolipoyllysine-residue (2-methylpropanoyl)transferase] S-(3-methylbutanoyl)dihydrolipoyllysine (R04097, EC 2.3.1.168). Catalysed by 2-oxoisovalerate dehydrogenase E2 component (dihydrolipoyl transacylase): Len3610_06365.
- Links Thiamin diphosphate + 3-Methyl-2-oxobutanoic acid and 2-Methyl-1-hydroxypropyl-ThPP. 3-Methyl-2-oxobutanoic acid + Thiamin diphosphate <=> 2-Methyl-1-hydroxypropyl-ThPP + CO2 (R07599, EC 1.2.4.4). Catalysed by 2-oxoisovalerate dehydrogenase E1 component subunit alpha: Len3610_06375; 2-oxoisovalerate dehydrogenase E1 component subunit beta: Len3610_06370.
- Links 2-Methyl-1-hydroxypropyl-ThPP + Enzyme N6-(lipoyl)lysine and Thiamin diphosphate + [Dihydrolipoyllysine-residue (2-methylpropanoyl)transferase] S-(2-methylpropanoyl)dihydrolipoyllysine. 2-Methyl-1-hydroxypropyl-ThPP + Enzyme N6-(lipoyl)lysine <=> [Dihydrolipoyllysine-residue (2-methylpropanoyl)transferase] S-(2-methylpropanoyl)dihydrolipoyllysine + Thiamin diphosphate (R07600, EC 1.2.4.4). Catalysed by 2-oxoisovalerate dehydrogenase E1 component subunit alpha: Len3610_06375; 2-oxoisovalerate dehydrogenase E1 component subunit beta: Len3610_06370.
- Links Thiamin diphosphate + 4-Methyl-2-oxopentanoate and 3-Methyl-1-hydroxybutyl-ThPP. 4-Methyl-2-oxopentanoate + Thiamin diphosphate <=> 3-Methyl-1-hydroxybutyl-ThPP + CO2 (R07601, EC 1.2.4.4). Catalysed by 2-oxoisovalerate dehydrogenase E1 component subunit alpha: Len3610_06375; 2-oxoisovalerate dehydrogenase E1 component subunit beta: Len3610_06370.
- Links 3-Methyl-1-hydroxybutyl-ThPP + Enzyme N6-(lipoyl)lysine and Thiamin diphosphate + [Dihydrolipoyllysine-residue (2-methylpropanoyl)transferase] S-(3-methylbutanoyl)dihydrolipoyllysine. 3-Methyl-1-hydroxybutyl-ThPP + Enzyme N6-(lipoyl)lysine <=> [Dihydrolipoyllysine-residue (2-methylpropanoyl)transferase] S-(3-methylbutanoyl)dihydrolipoyllysine + Thiamin diphosphate (R07602, EC 1.2.4.4). Catalysed by 2-oxoisovalerate dehydrogenase E1 component subunit alpha: Len3610_06375; 2-oxoisovalerate dehydrogenase E1 component subunit beta: Len3610_06370.
- Links Thiamin diphosphate + (S)-3-Methyl-2-oxopentanoic acid and 2-Methyl-1-hydroxybutyl-ThPP. (S)-3-Methyl-2-oxopentanoic acid + Thiamin diphosphate <=> 2-Methyl-1-hydroxybutyl-ThPP + CO2 (R07603, EC 1.2.4.4). Catalysed by 2-oxoisovalerate dehydrogenase E1 component subunit alpha: Len3610_06375; 2-oxoisovalerate dehydrogenase E1 component subunit beta: Len3610_06370.
- Links 2-Methyl-1-hydroxybutyl-ThPP + Enzyme N6-(lipoyl)lysine and Thiamin diphosphate + [Dihydrolipoyllysine-residue (2-methylpropanoyl)transferase] S-(2-methylbutanoyl)dihydrolipoyllysine. 2-Methyl-1-hydroxybutyl-ThPP + Enzyme N6-(lipoyl)lysine <=> [Dihydrolipoyllysine-residue (2-methylpropanoyl)transferase] S-(2-methylbutanoyl)dihydrolipoyllysine + Thiamin diphosphate (R07604, EC 1.2.4.4). Catalysed by 2-oxoisovalerate dehydrogenase E1 component subunit alpha: Len3610_06375; 2-oxoisovalerate dehydrogenase E1 component subunit beta: Len3610_06370.
- [Dihydrolipoyllysine-residue succinyltransferase] S-glutaryldihydrolipoyllysine => Enzyme N6-(dihydrolipoyl)lysine + Glutaryl-CoA. Glutaryl-CoA + Enzyme N6-(dihydrolipoyl)lysine <=> CoA + [Dihydrolipoyllysine-residue succinyltransferase] S-glutaryldihydrolipoyllysine (R02571, EC 2.3.1.61). Catalysed by 2-oxoglutarate dehydrogenase E2 component (dihydrolipoamide succinyltransferase): odhB (Len3610_01510).
- [Dihydrolipoyllysine-residue succinyltransferase] S-succinyldihydrolipoyllysine => Succinyl-CoA + Enzyme N6-(dihydrolipoyl)lysine. Succinyl-CoA + Enzyme N6-(dihydrolipoyl)lysine <=> CoA + [Dihydrolipoyllysine-residue succinyltransferase] S-succinyldihydrolipoyllysine (R02570, EC 2.3.1.61). Catalysed by 2-oxoglutarate dehydrogenase E2 component (dihydrolipoamide succinyltransferase): odhB.
- (R)-Lipoate => Lipoyl-AMP. ATP + (R)-Lipoate <=> Diphosphate + Lipoyl-AMP (R07770, EC 6.3.1.20). Catalysed by lipoate---protein ligase: Len3610_01125, Len3610_01870.
- Octanoic acid => [Lipoyl-carrier protein E2]-N6-octanoyl-L-lysine. ATP + Octanoic acid + Lipoyl-carrier protein E2 <=> [Lipoyl-carrier protein E2]-N6-octanoyl-L-lysine + AMP + Diphosphate (R12429, EC 6.3.1.20). Catalysed by lipoate---protein ligase: Len3610_01125, Len3610_01870.
- (R)-Lipoate => Lipoylprotein. ATP + (R)-Lipoate + Glycine cleavage system H <=> Lipoylprotein + AMP + Diphosphate (R12433, EC 6.3.1.20). Catalysed by lipoate---protein ligase: Len3610_01125, Len3610_01870.
- Dihydrolipoate => Dihydrolipoyl-AMP. ATP + Dihydrolipoate <=> Dihydrolipoyl-AMP + Diphosphate (R12434). Catalysed by lipoate---protein ligase: Len3610_01125, Len3610_01870.
- (R)-Lipoate => Enzyme N6-(lipoyl)lysine. ATP + (R)-Lipoate + Lipoyl-carrier protein E2 <=> Enzyme N6-(lipoyl)lysine + AMP + Diphosphate (R12449, EC 6.3.1.20). Catalysed by lipoate---protein ligase: Len3610_01125, Len3610_01870.

Other genes on the map:
- gcvH (Len3610_09695): glycine cleavage system H protein [K02437]
